Organism: Streptosporangium roseum DSM 43021, genome GCF_000024865.1 (Actinomycetota); 12 of 12 orthologous groups of one pathway present.

- ArgA, N-acetylglutamate synthase (COG1246; EC 2.3.1.1): SROS_RS10325 (WP_012888865.1, 169 aa), SROS_RS13325 (WP_012889456.1, 299 aa), SROS_RS26160 (WP_245564272.1, 172 aa), SROS_RS34125 (WP_012893505.1, 201 aa), SROS_RS44185 (WP_043658269.1, 169 aa), SROS_RS44610 (WP_012895584.1, 279 aa), SROS_RS44695 (WP_012895603.1, 170 aa)
  L-glutamate + acetyl-CoA = N-acetyl-L-glutamate + CoA + H(+)
- ArgJ, Glutamate N-acetyltransferase (ornithine transacetylase) (COG1364; EC 2.3.1.1;EC 2.3.1.35): SROS_RS29315 (WP_012892543.1, 384 aa)
  L-glutamate + acetyl-CoA = N-acetyl-L-glutamate + CoA + H(+); N(2)-acetyl-L-ornithine + L-glutamate = N-acetyl-L-glutamate + L-ornithine
- ArgB, N-acetylglutamate kinase (COG0548; EC 2.7.2.8): SROS_RS29310 (WP_012892542.1, 322 aa)
  N-acetyl-L-glutamate + ATP = N-acetyl-L-glutamyl 5-phosphate + ADP
- ArgC, N-acetyl-gamma-glutamylphosphate reductase (COG0002; EC 1.2.1.38): SROS_RS29320 (WP_012892544.1, 340 aa)
  N-acetyl-L-glutamate 5-semialdehyde + phosphate + NADP(+) = N-acetyl-L-glutamyl 5-phosphate + NADPH + H(+)
- ArgD, Acetylornithine aminotransferase (COG0160; EC 2.6.1.11): SROS_RS09410 (WP_012888680.1, 433 aa), SROS_RS09455 (WP_012888689.1, 450 aa), SROS_RS24700 (WP_012891634.1, 436 aa), SROS_RS37055 (WP_012894079.1, 433 aa)
  N(2)-acetyl-L-ornithine + 2-oxoglutarate = N-acetyl-L-glutamate 5-semialdehyde + L-glutamate
- ArgD, Acetylornithine aminotransferase (COG4992; EC 2.6.1.11;EC 2.6.1.17): SROS_RS11280 (WP_012889055.1, 403 aa), SROS_RS29305 (WP_012892541.1, 400 aa)
  N(2)-acetyl-L-ornithine + 2-oxoglutarate = N-acetyl-L-glutamate 5-semialdehyde + L-glutamate; N-succinyl-(2S,6S)-2,6-diaminopimelate + 2-oxoglutarate = (S)-2-succinylamino-6-oxoheptanedioate + L-glutamate
- ArgE, Acetylornithine deacetylase (COG0624; EC 3.5.1.16): SROS_RS01535 (WP_043651126.1, 368 aa), SROS_RS07295 (WP_012888256.1, 448 aa), SROS_RS08570 (WP_012888514.1, 387 aa), SROS_RS12130 (WP_012889223.1, 418 aa), SROS_RS15315 (WP_012889850.1, 421 aa), SROS_RS17495 (WP_012890280.1, 434 aa), SROS_RS27485 (WP_012892188.1, 405 aa), SROS_RS32925 (WP_012893258.1, 412 aa), SROS_RS40700 (WP_012894802.1, 353 aa), SROS_RS44545 (WP_012895571.1, 435 aa)
  N(2)-acetyl-L-ornithine + H2O = L-ornithine + acetate
- CarA, Carbamoylphosphate synthase small subunit (COG0505; EC 6.3.5.5): SROS_RS13595 (WP_012889510.1, 400 aa)
  hydrogencarbonate + L-glutamine + 2 ATP + H2O = carbamoyl phosphate + L-glutamate + 2 ADP + phosphate + 2 H(+)
- CarB, Carbamoylphosphate synthase large subunit (COG0458; EC 6.3.5.5): SROS_RS13600 (WP_012889511.1, 1097 aa)
  hydrogencarbonate + L-glutamine + 2 ATP + H2O = carbamoyl phosphate + L-glutamate + 2 ADP + phosphate + 2 H(+)
- ArgF, Ornithine carbamoyltransferase (COG0078; EC 2.1.3.3): SROS_RS13555 (WP_012889502.1, 334 aa), SROS_RS29300 (WP_012892540.1, 338 aa)
  carbamoyl phosphate + L-ornithine = L-citrulline + phosphate + H(+)
- ArgG, Argininosuccinate synthase (COG0137; EC 6.3.4.5): SROS_RS29290 (WP_012892538.1, 399 aa), SROS_RS45125 (WP_012895688.1, 482 aa)
  L-citrulline + L-aspartate + ATP = 2-(N(omega)-L-arginino)succinate + AMP + diphosphate + H(+)
- ArgH, Argininosuccinate lyase (COG0165; EC 4.3.2.1): SROS_RS29285 (WP_012892537.1, 472 aa)
  2-(N(omega)-L-arginino)succinate = fumarate + L-arginine

Pathway or system: Arginine biosynthesis.
